Lysine biosynthesis in Sutterella megalosphaeroides
Subsystem of 2259134.3 (emmamglass/PATHGENN), a genome-scale metabolic model of Sutterella megalosphaeroides. It holds 10 reactions and 11 genes.
The model file names no subsystems; reactions are grouped by the subsystem or pathway that their identifiers have in BiGG, VMH, KEGG or MetaCyc, so a group may be only a fragment of its pathway.
Identifiers like dho:Dia5BBH33_04760 are KEGG genes, often of other species, which seem to stand in for this genome's matching genes.

1. N6-Acetyl-LL-2,6-diaminoheptanedioate amidohydrolase, EC 3.5.1.47
   N-acetyl-LL-2,6-diaminopimelate + H2O ⇌ LL-2,6-Diaminopimelate + Acetate  (cytosol)
   Genes: dho:Dia5BBH33_04760

2. DAPE, EC 5.1.1.7
   LL-2,6-Diaminopimelate ⇌ meso-2,6-Diaminopimelate  (cytosol)
   Genes: sutt:SUTMEG_01260

3. DAP-decarboxylase, EC 4.1.1.20
   meso-2,6-Diaminopimelate + H+ → CO2 + L-Lysine  (cytosol)
   Genes: sutt:SUTMEG_03200

4. Udp-N-Acetylmuramoyl-L-Alanyl-D-Glutamate:(L)-Meso-2,6-Diaminoheptanedioate Gamma-Ligase (Adp-Forming), EC 6.3.2.13
   ATP + meso-2,6-Diaminopimelate + UDP-N-acetylmuramoyl-L-alanyl-D-glutamate → UDP-N-acetylmuramoyl-L-alanyl-D-gamma-glutamyl-meso-2-6-diaminopimelate + ADP + Phosphate + H+  (cytosol)
   Genes: sutt:SUTMEG_03910

5. UDP-N-acetylmuramoyl-L-alanyl-D-glutamyl-meso-2,6-diaminopimeloyl-D-alanyl-D-alanine synthetase, EC 6.3.2.10, 6.3.2.15
   Ala-Ala + UDP-N-acetylmuramoyl-L-alanyl-D-gamma-glutamyl-meso-2-6-diaminopimelate + ATP ⇌ ADP + Phosphate + H+ + UDP-N-acetylmuramoyl-L-alanyl-D-glutamyl-6-carboxy-L-lysyl-D-alanyl- D-alanine  (cytosol)
   Genes: hmo:HM1_1592 or sutt:SUTMEG_03920 or halk:CUU95_12670 or sutt:SUTMEG_03910

6. N-Succinyl-LL-2,6-diaminoheptanedioate amidohydrolase, EC 3.5.1.18
   N-Succinyl-L-2,6-diaminopimelate + H2O ⇌ Succinate + LL-2,6-Diaminopimelate  (cytosol)
   Genes: bbay:A4V04_09585 or scv:A4G25_08415 or sgg:SGGBAA2069_c18030

7. 2-Aminoadipic Aminotransferase, EC 2.6.1.39
   L-2-Aminoadipate + 2-Oxoglutarate ⇌ 2-Oxoadipate + L-Glutamate  (cytosol)
   Genes: sutt:SUTMEG_07200

8. Acetyl-L,L-diaminopimelate aminotransferase, EC 2.6.1.-
   2-Oxoglutarate + N-acetyl-LL-2,6-diaminopimelate ⇌ L-Glutamate + L-2-Acetamido-6-oxopimelate  (cytosol)

9. Acetyl-CoA:L-2,3,4,5-tetrahydrodipicolinate N2-acetyltransferase, EC 2.3.1.89
   tetrahydrodipicolinate + H2O + Acetyl-CoA ⇌ L-2-Acetamido-6-oxopimelate + CoA  (cytosol)

10. (S)-2,3,4,5-tetrahydropyridine-2,6-dicarboxylate:NAD(P)+ oxidoreductase, EC 1.3.1.26
   NAD + tetrahydrodipicolinate ⇌ Dihydrodipicolinate + NADH + H+  (cytosol)